Ribosome - Acidilutibacter cellobiosedens
KEGG pathway spoa03010
Organism: Acidilutibacter cellobiosedens (Prokaryotes > Bacteria > other Bacillota > Acidilutibacter)
Derived from the reference map by orthology, which does not show that the pathway is active here.
Class: Genetic Information Processing > Translation

Genes:
  rpsB (EQM13_08605): 30S ribosomal protein S2 [K02967]
  EQM13_14375: 30S ribosomal protein S3 [K02982]
  EQM13_14270: 30S ribosomal protein S4 [K02986]
  EQM13_14320: 30S ribosomal protein S5 [K02988]
  EQM13_00150: 30S ribosomal protein S6 [K02990]
  EQM13_14425: 30S ribosomal protein S7 [K02992]
  EQM13_14335: 30S ribosomal protein S8 [K02994]
  EQM13_14230: 30S ribosomal protein S9 [K02996]
  EQM13_14410: 30S ribosomal protein S10 [K02946]
  EQM13_14275: 30S ribosomal protein S11 [K02948]
  EQM13_14430: 30S ribosomal protein S12 [K02950]
  EQM13_14280: 30S ribosomal protein S13 [K02952]
  EQM13_14340: type Z 30S ribosomal protein S14 [K02954]
  EQM13_08690: 30S ribosomal protein S15 [K02956]
  EQM13_08310: 30S ribosomal protein S16 [K02959]
  EQM13_14360: 30S ribosomal protein S17 [K02961]
  rpsR (EQM13_00160): 30S ribosomal protein S18 [K02963]
  EQM13_14385: 30S ribosomal protein S19 [K02965]
  EQM13_11500: 30S ribosomal protein S20 [K02968]
  EQM13_11425: 30S ribosomal protein S21 [K02970]
  EQM13_14460: 50S ribosomal protein L1 [K02863]
  EQM13_14390: 50S ribosomal protein L2 [K02886]
  EQM13_14405: 50S ribosomal protein L3 [K02906]
  EQM13_14400: 50S ribosomal protein L4 [K02926]
  EQM13_14345: 50S ribosomal protein L5 [K02931]
  EQM13_14330: 50S ribosomal protein L6 [K02933]
  EQM13_14450: 50S ribosomal protein L7/L12 [K02935]
  EQM13_00180: 50S ribosomal protein L9 [K02939]
  EQM13_14455: 50S ribosomal protein L10 [K02864]
  rplK (EQM13_14465): 50S ribosomal protein L11 [K02867]
  EQM13_14235: 50S ribosomal protein L13 [K02871]
  EQM13_14355: 50S ribosomal protein L14 [K02874]
  EQM13_14310: 50S ribosomal protein L15 [K02876]
  EQM13_14370: 50S ribosomal protein L16 [K02878]
  EQM13_14260: 50S ribosomal protein L17 [K02879]
  EQM13_14325: 50S ribosomal protein L18 [K02881]
  EQM13_08335: 50S ribosomal protein L19 [K02884]
  EQM13_06945: 50S ribosomal protein L20 [K02887]
  rplU (EQM13_11695): 50S ribosomal protein L21 [K02888]
  EQM13_14380: 50S ribosomal protein L22 [K02890]
  EQM13_14395: 50S ribosomal protein L23 [K02892]
  EQM13_14350: 50S ribosomal protein L24 [K02895]
  EQM13_02525: 50S ribosomal protein L25 [K02897]
  EQM13_11685: 50S ribosomal protein L27 [K02899]
  rpmB (EQM13_08200): 50S ribosomal protein L28 [K02902]
  EQM13_14365: 50S ribosomal protein L29 [K02904]
  EQM13_14315: 50S ribosomal protein L30 [K02907]
  EQM13_03175: 50S ribosomal protein L31 [K02909]
  EQM13_08260: 50S ribosomal protein L32 [K02911]
  rpmG (EQM13_14480): 50S ribosomal protein L33 [K02913]
  EQM13_18070: 50S ribosomal protein L34 [K02914]
  EQM13_06940: 50S ribosomal protein L35 [K02916]
  EQM13_14285: 50S ribosomal protein L36 [K02919]
  EQM13_14435: 50S ribosomal protein L7ae-like protein [K07590]
  EQM13_12320: 16S ribosomal RNA [K01977]
  EQM13_07010: 16S ribosomal RNA [K01977]
  EQM13_00055: 16S ribosomal RNA [K01977]
  rrf (EQM13_07025): 5S ribosomal RNA [K01985]
  rrf (EQM13_00065): 5S ribosomal RNA [K01985]
